Organism: Myotis lucifugus. Proteins placed by automatic annotation (unreviewed entries).

Sub-pathway: D-ribose 5-phosphate from D-ribulose 5-phosphate (non-oxidative stage)
Step 1 of 1: ribose-5-phosphate isomerase (EC 5.3.1.6). Genes: RPIA (G1P4M8)
  aldehydo-D-ribose 5-phosphate = D-ribulose 5-phosphate [RHEA:14657]

Sub-pathway: D-ribulose 5-phosphate from D-glucose 6-phosphate (oxidative stage)
Step 1 of 3: glucose-6-phosphate dehydrogenase (NADP(+)) (EC 1.1.1.49); glucose-6-phosphate dehydrogenase [NAD(P)(+)] (EC 1.1.1.363). Genes: G6PD (G1PB07)
  D-glucose 6-phosphate + NADP(+) = 6-phospho-D-glucono-1,5-lactone + NADPH + H(+) [RHEA:15841]
Step 2 of 3: 6-phosphogluconolactonase (EC 3.1.1.31). Genes: PGLS (G1P2E2)
  6-phospho-D-glucono-1,5-lactone + H2O = 6-phospho-D-gluconate + H(+) [RHEA:12556]
Step 2 of 3: 6-phosphogluconolactonase (EC 3.1.1.31); glucose-6-phosphate dehydrogenase (NADP(+)) (EC 1.1.1.49); glucose-6-phosphate dehydrogenase [NAD(P)(+)] (EC 1.1.1.363); glucose 1-dehydrogenase [NAD(P)(+)] (EC 1.1.1.47). Genes: ENSMLUG00000001875.2 (G1NWJ5)
  6-phospho-D-glucono-1,5-lactone + H2O = 6-phospho-D-gluconate + H(+) [RHEA:12556]
  D-glucose 6-phosphate + NADP(+) = 6-phospho-D-glucono-1,5-lactone + NADPH + H(+) [RHEA:15841]
  D-glucose 6-phosphate + NAD(+) = 6-phospho-D-glucono-1,5-lactone + NADH + H(+) [RHEA:38215]
  2-deoxy-D-glucose 6-phosphate + NADP(+) = 2-deoxy-6-phospho-D-glucono-1,5-lactone + NADPH + H(+) [RHEA:62068]
  D-galactose 6-phosphate + NADP(+) = 6-phospho-D-galactono-1,5-lactone + NADPH + H(+) [RHEA:62072]
  2-deoxy-D-glucose 6-phosphate + NAD(+) = 2-deoxy-6-phospho-D-glucono-1,5-lactone + NADH + H(+) [RHEA:62064]
  D-glucose 6-sulfate + NADP(+) = 6-sulfo-D-glucono-1,5-lactone + NADPH + H(+) [RHEA:62080]
  D-glucose + NADP(+) = D-glucono-1,5-lactone + NADPH + H(+) [RHEA:14405]
  D-galactose 6-phosphate + NAD(+) = 6-phospho-D-galactono-1,5-lactone + NADH + H(+) [RHEA:62076]
  D-glucose + NAD(+) = D-glucono-1,5-lactone + NADH + H(+) [RHEA:14293]
  D-glucosamine 6-phosphate + NADP(+) = 2-amino-2-deoxy-6-phospho-D-glucono-1,5-lactone + NADPH + 2 H(+) [RHEA:62088]
Step 3 of 3: phosphogluconate dehydrogenase (NADP(+)-dependent, decarboxylating) (EC 1.1.1.44). Genes: PGD (G1NSQ2)
  6-phospho-D-gluconate + NADP(+) = D-ribulose 5-phosphate + CO2 + NADPH [RHEA:10116]

Not placed at a step:
Other members. Genes: ENSMLUG00000017583.2 (G1PX73)

Pathway: pentose phosphate pathway (carbohydrate degradation) in Myotis lucifugus.
